Methylamine degradation in Desulfatibacillum alkenivorans DSM 16219

Class: One-carbon metabolism. Proteins placed by automatic annotation (unreviewed entries).

Other members. Genes: SAMN02745216_04849 (A0A1M6YWP7)
